Fatty acid beta-oxidation in Fulvivirga imtechensis AK7

Class: Lipid metabolism. Proteins placed by automatic annotation (unreviewed entries).

Member: 3-hydroxyacyl-CoA dehydrogenase (EC 1.1.1.35). Genes: C900_04651 (L8JQQ5)
  a (3S)-3-hydroxyacyl-CoA + NAD(+) = a 3-oxoacyl-CoA + NADH + H(+) [RHEA:22432]
